Fructose and mannose metabolism - Mycoplasma bradburyae
KEGG pathway mbra00051
Organism: Mycoplasma bradburyae (Prokaryotes > Bacteria > Mycoplasmatota > Mycoplasma)
Genes are placed on KEGG's reference pathway by orthology. The organism may not use every step.
Class: Metabolism > Carbohydrate metabolism

Reactions
* D-Mannose 6-phosphate <=> D-Mannose 1-phosphate (R01818, EC 5.4.2.8). Catalysed by phosphomannomutase: NMG68_00740.
* D-Fructose 6-phosphate => D-Fructose 1,6-bisphosphate. ATP + D-Fructose 6-phosphate <=> ADP + D-Fructose 1,6-bisphosphate (R00756, EC 2.7.1.11). Catalysed by 6-phosphofructokinase 1: NMG68_02425.
* D-Fructose 1,6-bisphosphate <=> D-Glyceraldehyde 3-phosphate. D-Fructose 1,6-bisphosphate <=> Glycerone phosphate + D-Glyceraldehyde 3-phosphate (R01068, EC 4.1.2.13). Catalysed by fructose-bisphosphate aldolase, class II: fba (NMG68_03615).
* D-Glyceraldehyde 3-phosphate <=> Glycerone phosphate (R01015, EC 5.3.1.1). Catalysed by triosephosphate isomerase (TIM): tpiA (NMG68_00745).
* D-Fructose 1-phosphate <=> Glycerone phosphate + D-Glyceraldehyde (R02568, EC 4.1.2.13). Catalysed by fructose-bisphosphate aldolase, class II: fba.
* D-Allose 6-phosphate <=> D-Allulose 6-phosphate (R09030, EC 5.3.1.6). Catalysed by ribose 5-phosphate isomerase B: NMG68_03385.
